Fatty acid oxidation in Paenibacillus graminis RSA19
Subsystem of AGORA2 Paenibacillus graminis RSA19, a genome-scale metabolic model of Paenibacillus graminis RSA19, version 2.01. It holds 8 reactions and 32 genes.
Reactions are grouped by the subsystem they have in other AGORA2 strains.

1. acetyl-CoA C-acyltransferase (butanoyl-CoA) (r) (ACACT2r), EC 2.3.1.16
   Acetyl-CoA + Butanoyl-CoA <=> 3-Oxohexanoyl-CoA + CoA  (cytoplasm)
   Genes: Paenibacillus_graminis_RSA19.RAST.CDS.4756 or Paenibacillus_graminis_RSA19.RAST.CDS.4756

2. acetyl-CoA C-acyltransferase (hexanoyl-CoA) (r) (ACACT3r), EC 2.3.1.16
   Acetyl-CoA + Hexanoyl-CoA (n-C6:0CoA) <=> 3-Oxooctanoyl-CoA + CoA  (cytoplasm)
   Genes: Paenibacillus_graminis_RSA19.RAST.CDS.4756

3. acetyl-CoA C-acyltransferase (octanoyl-CoA) (r) (ACACT4r), EC 2.3.1.16
   Acetyl-CoA + Octanoyl-CoA (n-C8:0CoA) <=> 3-Oxodecanoyl-CoA + CoA  (cytoplasm)
   Genes: Paenibacillus_graminis_RSA19.RAST.CDS.4756

4. acetyl-CoA C-acyltransferase (decanoyl-CoA) (r) (ACACT5r), EC 2.3.1.16
   Acetyl-CoA + Decanoyl-CoA (n-C10:0CoA) <=> 3-Oxododecanoyl-CoA + CoA  (cytoplasm)
   Genes: Paenibacillus_graminis_RSA19.RAST.CDS.4756

5. acetyl-CoA C-acyltransferase (dodecanoyl-CoA) (r) (ACACT6r), EC 2.3.1.16
   Acetyl-CoA + Dodecanoyl-CoA (n-C12:0CoA) <=> 3-Oxotetradecanoyl-CoA + CoA  (cytoplasm)
   Genes: Paenibacillus_graminis_RSA19.RAST.CDS.4756

6. acetyl-CoA C-acyltransferase (tetradecanoyl-CoA) (r) (ACACT7r), EC 2.3.1.16
   Acetyl-CoA + Tetradecanoyl-CoA (n-C14:0CoA) <=> 3-oxopalmitoyl-CoA(4-) + CoA  (cytoplasm)
   Genes: Paenibacillus_graminis_RSA19.RAST.CDS.4756

7. Acetyl Coenzyme A Acp Transacylase (ACOATA), EC 2.3.1.38
   acyl carrier protein + Acetyl-CoA <=> Acetyl-ACP + CoA  (cytoplasm)
   Genes: (Paenibacillus_graminis_RSA19.RAST.CDS.4071 or Paenibacillus_graminis_RSA19.RAST.CDS.373 or Paenibacillus_graminis_RSA19.RAST.CDS.7172) and (Paenibacillus_graminis_RSA19.RAST.CDS.1375 or Paenibacillus_graminis_RSA19.RAST.CDS.369)

8. Malonyl Coenzyme A-Acp Transacylase (MCOATA), EC 2.3.1.85
   acyl carrier protein + Malonyl-CoA <=> CoA + Malonyl-[acyl-carrier protein]  (cytoplasm)
   Genes: Paenibacillus_graminis_RSA19.RAST.CDS.6459 or Paenibacillus_graminis_RSA19.RAST.CDS.316 or Paenibacillus_graminis_RSA19.RAST.CDS.4918 or Paenibacillus_graminis_RSA19.RAST.CDS.1477 or Paenibacillus_graminis_RSA19.RAST.CDS.3673 or Paenibacillus_graminis_RSA19.RAST.CDS.1661 or Paenibacillus_graminis_RSA19.RAST.CDS.4926 or Paenibacillus_graminis_RSA19.RAST.CDS.2469 or Paenibacillus_graminis_RSA19.RAST.CDS.831 or Paenibacillus_graminis_RSA19.RAST.CDS.372 or Paenibacillus_graminis_RSA19.RAST.CDS.6461 or Paenibacillus_graminis_RSA19.RAST.CDS.3196 or Paenibacillus_graminis_RSA19.RAST.CDS.1662 or Paenibacillus_graminis_RSA19.RAST.CDS.6458 or Paenibacillus_graminis_RSA19.RAST.CDS.2467 or Paenibacillus_graminis_RSA19.RAST.CDS.2656 or Paenibacillus_graminis_RSA19.RAST.CDS.1476 or Paenibacillus_graminis_RSA19.RAST.CDS.4927 or Paenibacillus_graminis_RSA19.RAST.CDS.5526 or Paenibacillus_graminis_RSA19.RAST.CDS.832 or Paenibacillus_graminis_RSA19.RAST.CDS.2464 or Paenibacillus_graminis_RSA19.RAST.CDS.6460 or Paenibacillus_graminis_RSA19.RAST.CDS.2471 or Paenibacillus_graminis_RSA19.RAST.CDS.3197 or Paenibacillus_graminis_RSA19.RAST.CDS.4916 or Paenibacillus_graminis_RSA19.RAST.CDS.4924